Organism: Yersinia pestis CO92
Source: YPES214092Cyc 21.5 (computationally predicted pathway/genome database)

Reactions in order:
1. ethanol + NAD+ <=> acetaldehyde + NADH + H+ (EC 1.1.1.1)
   enzyme: alcohol dehydrogenase, encoded by YPO1502
   enzyme: bifunctional acetaldehyde-CoA/alcohol dehydrogenase, encoded by adhE (YPO2180)
2. acetaldehyde + coenzyme A + NAD+ <=> acetyl-CoA + NADH + H+ (EC 1.2.1.10)
   enzyme: aldehyde dehydrogenase, encoded by YPO1290, YPO2577

Genes (4): YPO_RS08490, adhE, YPO_RS07435, YPO_RS13845

Pathway name: ethanol degradation I

Identifier: ETOH-ACETYLCOA-ANA-PWY
Synonyms: acetyl-CoA biosynthesis (from alcohol)
Pathway class: Ethanol Degradation
Evidence: computational
